L-cysteine biosynthesis in Phaeovulum veldkampii DSM 11550

Class: Amino-acid biosynthesis. Proteins placed by automatic annotation (unreviewed entries).

Sub-pathway: L-cysteine from L-serine
Step 1 of 2: serine O-acetyltransferase (EC 2.3.1.30). Genes: cysE (C5F46_00530, A0A2T4JMY8)
  L-serine + acetyl-CoA = O-acetyl-L-serine + CoA [RHEA:24560]
Step 2 of 2: cysteine synthase (EC 2.5.1.47). Genes: cysK (C5F46_03310, A0A2T4JLR9)
  O-acetyl-L-serine + hydrogen sulfide = L-cysteine + acetate [RHEA:14829]
